Alanine, aspartate and glutamate metabolism in unclassified Prevotella (metagenomic species pangenome msp_0997)
Subsystem of Gut microbiome atlas model msp_0997, a genome-scale metabolic model of unclassified Prevotella (metagenomic species pangenome msp_0997). It holds 16 reactions.
The model file names no subsystems; reactions are grouped by the subsystem or pathway that their identifiers have in BiGG, VMH, KEGG or MetaCyc, so a group may be only a fragment of its pathway.

1. L-Glutamate:NADP+ oxidoreductase (deaminating), EC 1.4.1.3, 1.4.1.4
   NADPH + NH3 + 2-Oxoglutarate + H+ => H2O + NADP + L-Glutamate  (cytosol)

2. L-Glutamate:ammonia ligase (ADP-forming), EC 6.3.1.2
   ATP + NH3 + L-Glutamate => ADP + Phosphate + L-Glutamine + H+  (cytosol)

3. L-Glutamate:NADP+ oxidoreductase (transaminating), EC 1.4.1.13
   NADPH + 2-Oxoglutarate + L-Glutamine + H+ => NADP + 2 L-Glutamate  (cytosol)

4. L-Alanine:2-oxoglutarate aminotransferase, EC 2.6.1.2
   2-Oxoglutarate + L-Alanine <=> Pyruvate + L-Glutamate  (cytosol)

5. L-Alanine:NAD+ oxidoreductase (deaminating), EC 1.4.1.1
   NADH + NH3 + Pyruvate + H+ => H2O + NAD + L-Alanine  (cytosol)

6. L-Aspartate:2-oxoglutarate aminotransferase, EC 2.6.1.1
   2-Oxoglutarate + L-Aspartate <=> L-Glutamate + Oxaloacetate  (cytosol)

7. 4-Aminobutanoate:2-oxoglutarate aminotransferase, EC 2.6.1.19
   2-Oxoglutarate + GABA <=> L-Glutamate + 4-Oxobutanoate  (cytosol)

8. L-Glutamine amidohydrolase, EC 3.5.1.2, 3.5.1.38, 6.3.5.5
   H2O + L-Glutamine => NH3 + L-Glutamate  (cytosol)

9. L-aspartate:L-glutamine amido-ligase (AMP-forming), EC 6.3.5.4
   H2O + ATP + L-Aspartate + L-Glutamine => PPi + AMP + L-Glutamate + L-Asparagine  (cytosol)

10. L-Asparagine amidohydrolase, EC 3.5.1.1, 3.5.1.38
   H2O + L-Asparagine => NH3 + L-Aspartate  (cytosol)

11. L-Aspartic acid:oxygen oxidoreductase (deaminating), EC 1.4.3.2, 1.4.3.16
   H2O + O2 + L-Aspartate => NH3 + H2O2 + Oxaloacetate  (cytosol)

12. L-Aspartate:ammonia ligase (AMP-forming), EC 6.3.1.1
   ATP + NH3 + L-Aspartate => PPi + AMP + L-Asparagine  (cytosol)

13. L-Aspartate ammonia-lyase, EC 3.5.1.38, 4.3.1.1
   L-Aspartate => NH3 + Fumarate  (cytosol)

14. L-Citrulline:L-aspartate ligase (AMP-forming), EC 6.3.4.5
   ATP + L-Aspartate + Citrulline <=> PPi + AMP + L-Argininosuccinate  (cytosol)

15. N-(L-Argininosuccinate) arginie-lyase, EC 4.3.2.1
   L-Argininosuccinate => L-Arginine + Fumarate  (cytosol)

16. L-Glutamine:D-fructose-6-phosphate aminotransferase (hexose, EC 2.6.1.16
   L-Glutamine + D-fructose-6-phosphate => L-Glutamate + D-Glucosamine phosphate  (cytosol)